Organism: Azotobacter chroococcum NCIMB 8003. Proteins placed by automatic annotation (unreviewed entries).

Sub-pathway: (S)-allantoin from urate
Step 3 of 3: 2-oxo-4-hydroxy-4-carboxy-5-ureidoimidazoline decarboxylase (EC 4.1.1.97). Genes: Achr_24160 (A0A0C4WIE0)
  5-hydroxy-2-oxo-4-ureido-2,5-dihydro-1H-imidazole-5-carboxylate + H(+) = (S)-allantoin + CO2 [RHEA:26301]

Pathway: urate degradation (purine metabolism) in Azotobacter chroococcum NCIMB 8003.
